Organism: Punica granatum
Source: MapMan bin assignment (PLAZA 5.0)

Genes assigned to this bin (1):
- PGR042G0045

MapMan bin: Protein biosynthesis > ribosome biogenesis > large ribosomal subunit (LSU) > LSU processome > pre-60S ribosomal subunit nuclear assembly > assembly factor (EBP2)
Identifier: 17.1.2.2.1.5
Parent bin: Protein biosynthesis > ribosome biogenesis > large ribosomal subunit (LSU) > LSU processome > pre-60S ribosomal subunit nuclear assembly
